Quinolate metabolism in Notechis scutatus

Class: Secondary metabolite metabolism. Proteins placed by automatic annotation (unreviewed entries).

Member: aminocarboxymuconate-semialdehyde decarboxylase (EC 4.1.1.45). Genes: ACMSD (A0A6J1TXJ1)
  (2Z,4Z)-2-amino-3-carboxymuconate 6-semialdehyde + H(+) = 2-aminomuconate 6-semialdehyde + CO2 [RHEA:16557]
